Organism: Pseudidiomarina tainanensis. Proteins placed by automatic annotation (unreviewed entries).

Member: apolipoprotein N-acyltransferase (EC 2.3.1.269). Genes: lnt (SAMN04488070_0885, A0A1I6GL12), lnt (DET45_101122, A0A317QCY9)
  N-terminal S-1,2-diacyl-sn-glyceryl-L-cysteinyl-[lipoprotein] + a glycerophospholipid = N-acyl-S-1,2-diacyl-sn-glyceryl-L-cysteinyl-[lipoprotein] + a 2-acyl-sn-glycero-3-phospholipid + H(+) [RHEA:48228]

Pathway: lipoprotein biosynthesis (N-acyl transfer) (protein modification) in Pseudidiomarina tainanensis.
